Organism: Wenxinia saemankumensis. Proteins placed by automatic annotation (unreviewed entries).

Member: D-alanine--D-alanine ligase (EC 6.3.2.4). Genes: ddl (SAMN05444417_1199, A0A1M6CHT6)
  2 D-alanine + ATP = D-alanyl-D-alanine + ADP + phosphate + H(+) [RHEA:11224]
Member: UDP-N-acetylmuramate dehydrogenase (EC 1.3.1.98). Genes: murB (SAMN05444417_1198, A0A1M6CI01)
  UDP-N-acetyl-alpha-D-muramate + NADP(+) = UDP-N-acetyl-3-O-(1-carboxyvinyl)-alpha-D-glucosamine + NADPH + H(+) [RHEA:12248]
Member: glutamate racemase (EC 5.1.1.3). Genes: murI (SAMN05444417_1492, A0A1M6D351)
  L-glutamate = D-glutamate [RHEA:12813]
Member: UDP-N-acetylmuramoyl-L-alanine--D-glutamate ligase (EC 6.3.2.9). Genes: murD (SAMN05444417_1191, A0A1M6CH58)
  UDP-N-acetyl-alpha-D-muramoyl-L-alanine + D-glutamate + ATP = UDP-N-acetyl-alpha-D-muramoyl-L-alanyl-D-glutamate + ADP + phosphate + H(+) [RHEA:16429]
Member: UDP-N-acetylglucosamine 1-carboxyvinyltransferase (EC 2.5.1.7). Genes: murA (SAMN05444417_0301, A0A1M6A914)
  phosphoenolpyruvate + UDP-N-acetyl-alpha-D-glucosamine = UDP-N-acetyl-3-O-(1-carboxyvinyl)-alpha-D-glucosamine + phosphate [RHEA:18681]
Member: UDP-N-acetylmuramate--L-alanine ligase (EC 6.3.2.8). Genes: murC (SAMN05444417_1195, A0A1M6CHW3)
  UDP-N-acetyl-alpha-D-muramate + L-alanine + ATP = UDP-N-acetyl-alpha-D-muramoyl-L-alanine + ADP + phosphate + H(+) [RHEA:23372]
Member: UDP-N-acetylmuramoyl-L-alanyl-D-glutamate--2,6-diaminopimelate ligase (EC 6.3.2.13). Genes: murE (SAMN05444417_2903, A0A1M6GSW8)
  UDP-N-acetyl-alpha-D-muramoyl-L-alanyl-D-glutamate + meso-2,6-diaminopimelate + ATP = UDP-N-acetyl-alpha-D-muramoyl-L-alanyl-gamma-D-glutamyl-meso-2,6-diaminopimelate + ADP + phosphate + H(+) [RHEA:23676]
Member: peptidoglycan glycosyltransferase (EC 2.4.99.28). Genes: mrdB (SAMN05444417_1679, A0A1M6DYV5), SAMN05444417_2054 (A0A1M6ELY3), SAMN05444417_2198 (A0A1M6EVG8), mtgA (SAMN05444417_2457, A0A1M6FR68), SAMN05444417_2851 (A0A1M6GQ02)
  [GlcNAc-(1->4)-Mur2Ac(oyl-L-Ala-gamma-D-Glu-L-Lys-D-Ala-D-Ala)](n)-di-trans,octa-cis-undecaprenyl diphosphate + beta-D-GlcNAc-(1->4)-Mur2Ac(oyl-L-Ala-gamma-D-Glu-L-Lys-D-Ala-D-Ala)-di-trans,octa-cis-undecaprenyl diphosphate = [GlcNAc-(1->4)-Mur2Ac(oyl-L-Ala-gamma-D-Glu-L-Lys-D-Ala-D-Ala)](n+1)-di-trans,octa-cis-undecaprenyl diphosphate + di-trans,octa-cis-undecaprenyl diphosphate + H(+) [RHEA:23708]
Member: UDP-N-acetylmuramoyl-tripeptide--D-alanyl-D-alanine ligase (EC 6.3.2.10). Genes: murF (SAMN05444417_2904, A0A1M6GT44)
  D-alanyl-D-alanine + UDP-N-acetyl-alpha-D-muramoyl-L-alanyl-gamma-D-glutamyl-meso-2,6-diaminopimelate + ATP = UDP-N-acetyl-alpha-D-muramoyl-L-alanyl-gamma-D-glutamyl-meso-2,6-diaminopimeloyl-D-alanyl-D-alanine + ADP + phosphate + H(+) [RHEA:28374]
Member: phospho-N-acetylmuramoyl-pentapeptide-transferase (EC 2.7.8.13). Genes: mraY (SAMN05444417_2905, A0A1M6GSW2)
  UDP-N-acetyl-alpha-D-muramoyl-L-alanyl-gamma-D-glutamyl-meso-2,6-diaminopimeloyl-D-alanyl-D-alanine + di-trans,octa-cis-undecaprenyl phosphate = di-trans,octa-cis-undecaprenyl diphospho-N-acetyl-alpha-D-muramoyl-L-alanyl-D-glutamyl-meso-2,6-diaminopimeloyl-D-alanyl-D-alanine + UMP [RHEA:28386]
Member: undecaprenyldiphospho-muramoylpentapeptide beta-N-acetylglucosaminyltransferase (EC 2.4.1.227). Genes: murG (SAMN05444417_1194, A0A1M6CIA1)
  di-trans,octa-cis-undecaprenyl diphospho-N-acetyl-alpha-D-muramoyl-L-alanyl-D-glutamyl-meso-2,6-diaminopimeloyl-D-alanyl-D-alanine + UDP-N-acetyl-alpha-D-glucosamine = di-trans,octa-cis-undecaprenyl diphospho-[N-acetyl-alpha-D-glucosaminyl-(1->4)]-N-acetyl-alpha-D-muramoyl-L-alanyl-D-glutamyl-meso-2,6-diaminopimeloyl-D-alanyl-D-alanine + UDP + H(+) [RHEA:31227]
Other members. Genes: SAMN05444417_0312 (A0A1M6A9Q3), SAMN05444417_0633 (A0A1M6AUS9), SAMN05444417_0949 (A0A1M6C1Q6), SAMN05444417_0996 (A0A1M6C402), SAMN05444417_0995 (A0A1M6C4S6), murJ (SAMN05444417_1741, A0A1M6E1M7), SAMN05444417_2510 (A0A1M6FUI4), SAMN05444417_2512 (A0A1M6FUV0), SAMN05444417_2545 (A0A1M6FWP8), SAMN05444417_2875 (A0A1M6GRB7), SAMN05444417_3110 (A0A1M6HA02), SAMN05444417_3168 (A0A1M6HDA9)

Pathway: peptidoglycan biosynthesis (cell wall biogenesis) in Wenxinia saemankumensis.
